Pathway: Glycerolipid metabolism - Aromatoleum petrolei
KEGG pathway apet00561
Organism: Aromatoleum petrolei (Prokaryotes > Bacteria > Betaproteobacteria > Aromatoleum)
The steps and any description are KEGG's general ones. This genome's genes are matched to them by orthology.
Class: Metabolism > Lipid metabolism

Reactions:
1-Acyl-sn-glycerol 3-phosphate => Phosphatidate. Phosphatidate + CoA <=> 1-Acyl-sn-glycerol 3-phosphate + Acyl-CoA (R02241, EC 2.3.1.51). Catalysed by 1-acyl-sn-glycerol-3-phosphate acyltransferase: ToN1_17360, ToN1_32620.
Glycerol => sn-Glycerol 3-phosphate. ATP + Glycerol <=> ADP + sn-Glycerol 3-phosphate (R00847, EC 2.7.1.30). Catalysed by glycerol kinase: glpK (ToN1_11340).
Acyl phosphate + sn-Glycerol 3-phosphate => 1-Acyl-sn-glycerol 3-phosphate. Acyl phosphate + sn-Glycerol 3-phosphate <=> 1-Acyl-sn-glycerol 3-phosphate + Orthophosphate (R12241, EC 2.3.1.275). Catalysed by acyl phosphate:glycerol-3-phosphate acyltransferase: plsY (ToN1_10610).
1,2-Diacyl-sn-glycerol => Phosphatidate. ATP + 1,2-Diacyl-sn-glycerol <=> ADP + Phosphatidate (R02240, EC 2.7.1.107). Catalysed by diacylglycerol kinase (ATP): dgkA (ToN1_17310).
D-Glyceraldehyde <=> D-Glycerate. D-Glyceraldehyde + NAD+ + H2O <=> D-Glycerate + NADH + H+ (R01752, EC 1.2.1.3). Catalysed by aldehyde dehydrogenase (NAD+): iad (ToN1_07310), aldA3 (ToN1_12400).
D-Glycerate => 2-Phospho-D-glycerate. D-Glycerate + ATP <=> 2-Phospho-D-glycerate + ADP (R08572, EC 2.7.1.165). Catalysed by glycerate 2-kinase: ToN1_13230.
Acyl-[acyl-carrier protein] => Acyl phosphate. Acyl-[acyl-carrier protein] + Orthophosphate <=> Acyl phosphate + Acyl-carrier protein (R12240, EC 2.3.1.274). Catalysed by phosphate acyltransferase: plsX (ToN1_10050).

Compounds on the reference map, across all species:
UDP-glucose; Acyl-CoA; sn-Glycerol 3-phosphate; D-Glucose 1-phosphate; Glycerone phosphate; Glycerol; Fatty acid; Acyl-[acyl-carrier protein]; Glycerone; 3-Phospho-D-glycerate; D-Glycerate; Phosphatidate; Triacylglycerol; D-Glyceraldehyde; 2-Phospho-D-glycerate; 1,2-Diacyl-sn-glycerol; 1-Acyl-sn-glycerol 3-phosphate; 3-Hydroxypropanal; 1-Acylglycerol; Acyl phosphate; Propane-1,3-diol; 1,2-Diacyl-3-beta-D-galactosyl-sn-glycerol; 3-D-Glucosyl-1,2-diacylglycerol; 2-Acyl-3-O-(beta-D-galactosyl)-sn-glycerol; 1,2-Diacyl-3-[3-(alpha-D-N-acetylneuraminyl)-beta-D-galactosyl]-sn-glycerol; 3-beta-D-Galactosyl-sn-glycerol; Digalactosyl-diacylglycerol; Acyl1-monogalactosyl-diacylglycerol; Diglucosyldiacylglycerol; Glycerophosphoglycoglycerolipid; Lipoteichoic acid; 1,2-Diacyl-3-alpha-D-glucosyl-sn-glycerol; alpha-Kojibiosyldiacylglycerol; UDP-6-sulfoquinovose; Sulfoquinovosyldiacylglycerol; Glycerophosphoglycoglycerolipid; Lipoteichoic acid; 1,2-Diacyl-3-O-[beta-D-galactosyl-(1->6)-beta-D-galactosyl]-sn-glycerol

Related pathways:
Glycolysis / Gluconeogenesis; Fatty acid degradation; Glycerophospholipid metabolism
